Organism: Methyloligella halotolerans. Proteins placed by automatic annotation (unreviewed entries).

Sub-pathway: L-glutamate from L-proline
Step 2 of 2: L-glutamate gamma-semialdehyde dehydrogenase (EC 1.2.1.88); proline dehydrogenase (EC 1.5.5.2). Genes: A7A08_00173 (A0A1E2S1M3)
  L-glutamate 5-semialdehyde + NAD(+) + H2O = L-glutamate + NADH + 2 H(+) [RHEA:30235]
  L-proline + a quinone = (S)-1-pyrroline-5-carboxylate + a quinol + H(+) [RHEA:23784]

Pathway: L-proline degradation into L-glutamate (amino-acid degradation) in Methyloligella halotolerans.
